Organism: Hafnia alvei FB1. Proteins placed by automatic annotation (unreviewed entries).

Sub-pathway: 3-deoxy-D-manno-octulosonate from D-ribulose 5-phosphate
Step 2 of 3: 3-deoxy-8-phosphooctulonate synthase (EC 2.5.1.55). Genes: kdsA (AT03_09585, A0A097R1L0)
  D-arabinose 5-phosphate + phosphoenolpyruvate + H2O = 3-deoxy-alpha-D-manno-2-octulosonate-8-phosphate + phosphate [RHEA:14053]
Step 3 of 3: 3-deoxy-manno-octulosonate-8-phosphatase (EC 3.1.3.45). Genes: AT03_18930 (A0A097R6B8)
  3-deoxy-alpha-D-manno-2-octulosonate-8-phosphate + H2O = 3-deoxy-alpha-D-manno-oct-2-ulosonate + phosphate [RHEA:11500]

Pathway: 3-deoxy-D-manno-octulosonate biosynthesis (carbohydrate biosynthesis) in Hafnia alvei FB1.
